UMP biosynthesis via de novo pathway in Flavobacterium beibuense

Class: Pyrimidine metabolism. Proteins placed by automatic annotation (unreviewed entries).

Sub-pathway: (S)-dihydroorotate from bicarbonate
Step 1 of 3: carbamoyl-phosphate synthase (glutamine-hydrolyzing) (EC 6.3.5.5); glutaminase (EC 3.5.1.2). Genes: carA (NU09_0150, A0A444WI79)
  hydrogencarbonate + L-glutamine + 2 ATP + H2O = carbamoyl phosphate + L-glutamate + 2 ADP + phosphate + 2 H(+) [RHEA:18633]
  L-glutamine + H2O = L-glutamate + NH4(+) [RHEA:15889]
Step 2 of 3: aspartate carbamoyltransferase (EC 2.1.3.2). Genes: pyrB (NU09_0561, A0A444WGK2)
  carbamoyl phosphate + L-aspartate = N-carbamoyl-L-aspartate + phosphate + H(+) [RHEA:20013]

Sub-pathway: orotate from (S)-dihydroorotate (quinone route)
Step 1 of 1: dihydroorotate dehydrogenase (quinone) (EC 1.3.5.2). Genes: pyrD (NU09_2008, A0A444WAS6)
  (S)-dihydroorotate + a quinone = orotate + a quinol [RHEA:30187]

Sub-pathway: UMP from orotate
Step 1 of 2: orotate phosphoribosyltransferase (EC 2.4.2.10). Genes: pyrE (NU09_3300, A0A444W3K8)
  orotidine 5'-phosphate + diphosphate = orotate + 5-phospho-alpha-D-ribose 1-diphosphate [RHEA:10380]
Step 2 of 2: orotidine-5'-phosphate decarboxylase (EC 4.1.1.23). Genes: pyrF (NU09_2117, A0A444W8V3)
  orotidine 5'-phosphate + H(+) = UMP + CO2 [RHEA:11596]
